Organism: Zea mays Ki3
Source: MaizeGDB_E2P2_Ki3 E2P2 pathway table (computationally predicted pathway/genome database)

Reactions in order:
1. 2-naphthol + UDP-α-D-glucose => 2-naphthol glucoside + UDP + H+ (EC 2.4.1.35)
   enzyme: phenol beta-glucosyltransferase, encoded by Zm00029ab211750
2. 2-naphthol glucoside + malonyl-CoA => 2-naphthol 6'-O-malonylglucoside + coenzyme A (EC 2.3.1)
   no enzyme is linked to this step in the database
3. 1-naphthol + UDP-α-D-glucose => 1-naphthol glucoside + UDP + H+ (EC 2.4.1.35)
   no enzyme is linked to this step in the database
4. 1-naphthol glucoside + malonyl-CoA => 1-naphthol 6'-O-malonylglucoside + coenzyme A (EC 2.3.1)
   no enzyme is linked to this step in the database
5. 4-methylumbelliferyl glucoside + malonyl-CoA => 4-methylumbelliferone 6'-O-malonylglucoside + coenzyme A (EC 2.3.1)
   no enzyme is linked to this step in the database

Genes (1): Zm00029ab211750

The pathway described above is: phenolic malonylglucosides biosynthesis

Identifier: PWY-6930
Pathway class: Aromatic Compound Biosynthesis; Metabolic Clusters
Evidence in the reference record: experimental
References: PMID 15860007, 20626660

Summary (from the reference record of this pathway):
General Background Plants must confront many different dangerous xenobiotic compounds in their environments. Often, plant enzymes modify these compounds to change their reactivity and/or subcellular localization in order to render them less toxic [PMID 20626660]. Glycosylation, glutathione conjugation, sulfonylation, and other modifications have been observed in many plant species and their role in detoxification has been compared to xenobiotic modifications that take place in the liver [PMID 7894495]. Sometimes, multiple modifications may be introduced sequentially, such as the glycosylation followed by malonylation depicted in this pathway [PMID 6303788, 1832837, 20626660, 11598135]. About This Pathway Naphthols are phenolic xenobiotic compounds that may be encountered in the soil by plants. Studies on tobacco cultured cells indicate that naphthols are harmful. Not surprisingly, tobacco, as well as several other plant species, including Arabidopsis thaliana, Medicago truncatula, and Oryza sativa (rice) modify naphthols forming compounds such as 2-naphthol 6'-O-malonylglucoside [PMID 15860007, 20626660]. In this pathway, glucosyl moieties are first introduced by glucosyltransferases. When plants are grown in liquid media, glucosylated naphthols are excreted into the solution by some plant species, including Arabidopsis and tobacco [PMID 20626660]. However, malonyltransferases, such as two enzymes identified in Arabidopsis (PMaT1 and PMaT2) and one in tobacco can further modify the glucosylated naphthols to produce malonylated glucosides. In contrast to the glucosides, these doubly modified compounds appear to be retained within plants, presumably within the vacuole [PMID 20626660]. The compounds present in this pathway represent a subset of the products that can be formed by PMaT1 and PMaT2 in vitro. Further work will be required to understand the biologically relevant substrates of these enzymes and to gain a better understanding of how both glycosylation and subsequent malonylation of compounds contribute to plant defense against both xenobiotics and endogenously produced harmful compounds [PMID 20626660].
